EMBL GEMs Lysinibacillus sinduriensis BLB 1 JCM 15800: Nucleotides and nucleic acids
Organism: Lysinibacillus sinduriensis BLB 1 JCM 15800
14 reactions and 8 genes.
The model file names no subsystems; reactions are grouped by the subsystem or pathway that their identifiers have in BiGG, VMH, KEGG or MetaCyc, so a group may be only a fragment of its pathway.

- H2O + 3'-AMP => Adenosine + Phosphate in the cytosol. 3  nucleotidase  3  AMP (EC 3.1.3.6), encoded by WP_036198865.1.
- H2O + 3'-UMP => Phosphate + Uridine in the cytosol. 3  nucleotidase  3  UMP (EC 3.1.3.6), encoded by WP_036198865.1.
- H2O + 3'-cmp => Cytidine + Phosphate in the cytosol. 3  nucleotidase  3  cMP (EC 3.1.3.6), encoded by WP_036198865.1.
- H2O + 3'-GMP => Guanosine + Phosphate in the cytosol. 3  nucleotidase  guanosine 3  phosphate (EC 3.1.3.6), encoded by WP_036198865.1.
- ATP + Deoxycytidine => ADP + DCMP + H+ in the cytosol. Deoxycytidine kinase (EC 2.7.1.145, 2.7.1.213, 2.7.1.74), encoded by WP_036197521.1.
- ATP + Deoxyinosine => ADP + DIMP in the cytosol. Deoxyinosine kinase, encoded by WP_036197524.1.
- GTP + NAD+ => GDP + H+ + NADP+ in the cytosol. NAD kinase  GTP (EC 2.7.1.23), encoded by WP_036202478.1.
- DATP + NAD+ => DADP + H+ + NADP+ in the cytosol. NAD kinase  dATP (EC 2.7.1.23), encoded by WP_036202478.1.
- DGTP + NAD+ => DGDP + H+ + NADP+ in the cytosol. NAD kinase  dGTP (EC 2.7.1.23), encoded by WP_036202478.1.
- DCTP + NAD+ => DCDP + H+ + NADP+ in the cytosol. NAD kinase  dCTP (EC 2.7.1.23), encoded by WP_036202478.1.
- DTTP + NAD+ => DTDP + H+ + NADP+ in the cytosol. NAD kinase  dTTP (EC 2.7.1.23), encoded by WP_036202478.1.
- ATP + N2-Formyl-N1-(5-phospho-D-ribosyl)glycinamide + L-Glutamine + H2O => ADP + 2-(Formamido)-N1-(5-phospho-D-ribosyl)acetamidine + L-Glutamate + 2 H+ + Phosphate in the cytosol. Phosphoribosylformylglycinamidine synthase (EC 6.3.5.3), encoded by WP_036198786.1 and WP_036198787.1 and WP_036198788.1.
- ATP + 2-(Formamido)-N1-(5-phospho-D-ribosyl)acetamidine => ADP + 5-amino-1-(5-phospho-D-ribosyl)imidazole + H+ + Phosphate in the cytosol. Phosphoribosylaminoimidazole synthetase (EC 6.3.3.1), encoded by WP_036198790.1.
- 2 H2O + O2 + Urate => Allantoin + CO2 + Hydrogen peroxide in the cytosol. Uricase (EC 1.7.3.3), no gene assigned.

Genes: WP_036198865.1, WP_036197521.1, WP_036197524.1, WP_036202478.1, WP_036198790.1, WP_036198786.1, WP_036198787.1, WP_036198788.1